AGORA2 Achromobacter xylosoxidans ERR2221246: Histidine metabolism
Organism: Achromobacter xylosoxidans ERR2221246
17 reactions and 31 genes.

1. ATP phosphoribosyltransferase, EC 2.4.2.17
   ATP + 5-Phospho-alpha-D-ribose 1-diphosphate -> Diphosphate + 1-(5-Phosphoribosyl)-ATP  (cytosol)
   Genes: ERR2221246.contigs.RAST.CDS.3497 or (ERR2221246.contigs.RAST.CDS.500 and unknown gene)

2. phosphoribosyl-ATP pyrophosphatase, EC 3.6.1.31
   H2O + 1-(5-Phosphoribosyl)-ATP -> H+ + Diphosphate + 1-(5-Phosphoribosyl)-AMP  (cytosol)
   Genes: ERR2221246.contigs.RAST.CDS.3505 and ERR2221246.contigs.RAST.CDS.3504

3. phosphoribosyl-AMP cyclohydrolase, EC 3.5.4.19
   H2O + 1-(5-Phosphoribosyl)-AMP -> 1-(5-Phosphoribosyl)-5-[(5-phosphoribosylamino)methylideneamino]imidazole-4-carboxamide  (cytosol)
   Genes: ERR2221246.contigs.RAST.CDS.3505 and ERR2221246.contigs.RAST.CDS.3504

4. 1-(5-phosphoribosyl)-5-[(5-phosphoribosylamino)methylideneamino)imidazole-4-carboxamide isomerase, EC 5.3.1.16
   1-(5-Phosphoribosyl)-5-[(5-phosphoribosylamino)methylideneamino]imidazole-4-carboxamide <-> 5-[(5-phospho-1-deoxyribulos-1-ylamino)methylideneamino]-1-(5-phosphoribosyl)imidazole-4-carboxamide  (cytosol)
   Genes: ERR2221246.contigs.RAST.CDS.3502

5. Imidazole-glycerol-3-phosphate synthase, EC 2.4.2.-
   L-glutamine + 5-[(5-phospho-1-deoxyribulos-1-ylamino)methylideneamino]-1-(5-phosphoribosyl)imidazole-4-carboxamide -> 5-Amino-1-(5-Phospho-D-ribosyl)imidazole-4-carboxamide + D-erythro-1-(Imidazol-4-yl)glycerol 3-phosphate + L-glutamate + H+  (cytosol)
   Genes: (ERR2221246.contigs.RAST.CDS.3501 or ERR2221246.contigs.RAST.CDS.3039) and ERR2221246.contigs.RAST.CDS.3503

6. imidazoleglycerol-phosphate dehydratase, EC 4.2.1.19
   D-erythro-1-(Imidazol-4-yl)glycerol 3-phosphate -> H2O + 3-(Imidazol-4-yl)-2-oxopropyl phosphate  (cytosol)
   Genes: ERR2221246.contigs.RAST.CDS.3500

7. Histidinol-phosphate aminotransferase (EC 2.6.1.9)
   2-Oxoglutarate + L-Histidinol phosphate <-> L-glutamate + 3-(Imidazol-4-yl)-2-oxopropyl phosphate  (cytosol)
   Genes: (ERR2221246.contigs.RAST.CDS.3499 or ERR2221246.contigs.RAST.CDS.506) and ERR2221246.contigs.RAST.CDS.4372

8. Nforglu[c] amidohydrolase, EC 3.5.1.68
   H2O + N-Formyl-L-glutamate <-> Formate + L-glutamate  (cytosol)
   Genes: ERR2221246.contigs.RAST.CDS.1240

9. histidinol-phosphatase, EC 3.1.3.15
   H2O + L-Histidinol phosphate -> L-Histidinol + phosphate  (cytosol)
   Genes: ERR2221246.contigs.RAST.CDS.360 or ERR2221246.contigs.RAST.CDS.2439

10. L-histidinol:NAD+ oxidoreductase
   L-Histidinol + NAD+ <-> H+ + L-Histidinal + NADH  (cytosol)
   Genes: ERR2221246.contigs.RAST.CDS.3498

11. L-histidinal:NAD+ oxidoreductase
   H2O + L-Histidinal + NAD+ -> 2 H+ + L-histidine + NADH  (cytosol)
   Genes: ERR2221246.contigs.RAST.CDS.3498

12. Histidase, EC 4.3.1.3
   L-histidine -> Ammonium + Urocanate  (cytosol)
   Genes: ERR2221246.contigs.RAST.CDS.2911 or ERR2221246.contigs.RAST.CDS.3395

13. Urocanase, EC 4.2.1.49
   H2O + Urocanate -> 4-Imidazolone-5-propanoate  (cytosol)
   Genes: ERR2221246.contigs.RAST.CDS.3397 or ERR2221246.contigs.RAST.CDS.2914

14. Imidazolonepropionase, EC 3.5.2.7
   4-Imidazolone-5-propanoate + H2O -> N-Formimidoyl-L-glutamate + H+  (cytosol)
   Genes: ERR2221246.contigs.RAST.CDS.3394

15. formimidoylglutamase, EC 3.5.3.8
   N-Formimidoyl-L-glutamate + H2O + H+ -> Formamide + L-glutamate  (cytosol)
   Genes: ERR2221246.contigs.RAST.CDS.3725

16. Imidazole Acetaldeyde Dehydrogenase, EC 1.2.1.3
   H2O + imidazole-4-acetaldehyde + NAD+ -> 2 H+ + imidazol-4-ylacetate + NADH  (cytosol)
   Genes: ERR2221246.contigs.RAST.CDS.1926 or ERR2221246.contigs.RAST.CDS.559 or ERR2221246.contigs.RAST.CDS.1587 or ERR2221246.contigs.RAST.CDS.1008 or ERR2221246.contigs.RAST.CDS.215 or ERR2221246.contigs.RAST.CDS.358

17. iad[c] amidohydrolase, EC 3.5.1.4
   H2O + Indole-3-acetamide -> indole-3-acetate + Ammonium  (cytosol)
   Genes: (ERR2221246.contigs.RAST.CDS.3263 or ERR2221246.contigs.RAST.CDS.6091) or ERR2221246.contigs.RAST.CDS.1437